Organism: Larkinella arboricola. Proteins placed by automatic annotation (unreviewed entries).

Other members. Genes: lspA (LX87_00618, A0A327X8F3)

Pathway: lipoprotein biosynthesis (signal peptide cleavage) (protein modification) in Larkinella arboricola.
